Cysteine Metabolism in Gilvimarinus agarilyticus JEA5
Subsystem of EMBL GEMs Gilvimarinus agarilyticus JEA5, a genome-scale metabolic model of Gilvimarinus agarilyticus JEA5. It holds 15 reactions and 20 genes.
The model file names no subsystems; reactions are grouped by the subsystem or pathway that their identifiers have in BiGG, VMH, KEGG or MetaCyc, so a group may be only a fragment of its pathway.

- Cys-Gly + H2O → L-Cysteine + Glycine in the cytosol. Alanyl aminopeptidase (cys-gly) (EC 3.4.13.18), encoded by WP_041523272.1 or WP_041523407.1 or WP_041523421.1.
- O-Acetyl-L-serine + Reduced thioredoxin + Thiosulfate ⇌ Acetate + L-Cysteine + H+ + Sulfite + Oxidized thioredoxin in the cytosol. Cysteine synthase  Thiosulfate (EC 2.5.1.47, 2.5.1.49, 4.2.99.8), encoded by WP_041522760.1.
- L-Cysteine + H2O → Hydrogen sulfide + Ammonium + Pyruvate in the cytosol. Cysteine Desulfhydrase (EC 4.4.1.8), encoded by WP_041523488.1.
- O-Acetyl-L-serine + Hydrogen sulfide → Acetate + L-Cysteine + H+ in the cytosol. Cysteine synthase (EC 2.5.1.65), encoded by WP_041522760.1 or WP_041524789.1.
- L-Cysteine → L-Alanine + Sulfur in the cytosol. Cysteine desulfurase, encoded by WP_041523407.1.
- O-Acetyl-L-serine + Hydrogen sulfide → Acetate + L-Cysteine in the cytosol. Cysteine synthase (EC 2.5.1.47, 2.5.1.65), encoded by WP_041522760.1.
- 5 H+ + 3 NADPH + Sulfite → 3 H2O + Hydrogen sulfide + 3 NADP+ in the cytosol. Sulfite reductase  NADPH2 (EC 1.8.1.2), encoded by WP_041522616.1.
- ATP + GTP + H2O + Sulfate → Adenosine 5'-phosphosulfate + GDP + Phosphate + Diphosphate in the cytosol. Sulfate adenyltransferase (EC 2.7.7.4), encoded by WP_041522335.1 or (WP_041523307.1 and WP_041523308.1).
- Adenosine 5'-phosphosulfate + ATP → ADP + H+ + 3'-Phosphoadenylyl sulfate in the cytosol. Adenylyl-sulfate kinase (EC 2.7.1.25), encoded by WP_041522433.1.
- 3'-Phosphoadenylyl sulfate + Reduced thioredoxin → 2 H+ + Adenosine 3',5'-bisphosphate + Sulfite + Oxidized thioredoxin in the cytosol. Phosphoadenylyl-sulfate reductase (thioredoxin) (EC 1.8.4.8), encoded by WP_041522153.1 or WP_041523226.1.
- H2O + Adenosine 3',5'-bisphosphate → AMP + Phosphate in the cytosol. 3',5'-bisphosphate nucleotidase (EC 3.1.3.7), encoded by WP_041523653.1 or WP_052480919.1.
- Glutaredoxin (reduced) + 3'-Phosphoadenylyl sulfate → Glutaredoxin (oxidized) + 2 H+ + Adenosine 3',5'-bisphosphate + Sulfite in the cytosol. Phosphoadenylyl-sulfate reductase (glutaredoxin) (EC 1.8.4.8), encoded by WP_041521776.1 or WP_041524799.1.
- Acetyl-CoA + L-Serine ⇌ O-Acetyl-L-serine + CoA in the cytosol. Serine O-acetyltransferase (EC 2.3.1.30), encoded by WP_041521650.1 or WP_041524752.1.
- O-Acetyl-L-serine + Thiosulfate → Acetate + S-Sulfo-L-cysteine in the cytosol. O-acetyl-L-serine sulfhydrylase (EC 2.5.1.47), encoded by WP_041522760.1 or WP_084591553.1.
- 2 Reduced glutathione + S-Sulfo-L-cysteine → L-Cysteine + Oxidized glutathione + H+ + Sulfite in the cytosol. S-sulfo-L-cysteine sulfite lyase, no gene assigned.